1206741.4 (emmamglass/ProbioticsAndWomensHealth): Metabolism of xenobiotics by cytochrome P450
Organism: Nocardia concava NBRC 100430
30 reactions and 32 genes.
The model file names no subsystems; reactions are grouped by the subsystem or pathway that their identifiers have in BiGG, VMH, KEGG or MetaCyc, so a group may be only a fragment of its pathway.
Gene identifiers with a prefix, such as ret:RHE_CH00460, appear to be sequence matches in KEGG and can belong to other species.

1. Trichloroethanol:NAD+ oxidoreductase (rxn32682_c), EC 1.1.1.1
   Chloral hydrate + NADH + H+ <-> Trichloroethanol + H2O + NAD  (cytosol)
   Genes: ret:RHE_CH00460 or efq:DR75_2149 or nzo:SAMEA4504057_0298 or hya:HY04AAS1_1631 or btk:BT9727_3273 or bxe:Bxe_C1266 or nfa:NFA_35620 or lpl:lp_0082 or nsr:NS506_01729 or nsr:NS506_05404 or lbi:LEPBI_I3293 or bll:BLJ_0603 or gym:GYMC10_3212 or nfa:NFA_38820 or rer:RER_26460

2. glutathione-S-transferase (rxn16246_c), EC 2.5.1.18
   2,3-Epoxyaflatoxin B1 + GSH <-> Aflatoxin B1exo-8,9-epoxide-GSH  (cytosol)
   Genes: thi:THI_2919 or rbd:ALSL_1589 or app:CAP2UW1_3233 or bbt:BBta_6889 or syr:SynRCC307_0797 or ccup:BKK81_23820 or azo:azo0361 or abs:AZOBR_p1130155 or hsi:BOX17_13615

3. 1,1-Dichloroethylene-Epoxide:Glutathione S-(Chloroepoxyethyl)Transferase [2-(S-Glutathionyl)Acetyl-Chloride-Forming] (rxn04895_c), EC 2.5.1.18
   2,2-Dichlorooxirane + GSH <-> 2-(S-Glutathionyl)acetyl chloride + H+ + Cl-  (cytosol)
   Genes: thi:THI_2919 or rbd:ALSL_1589 or app:CAP2UW1_3233 or bbt:BBta_6889 or syr:SynRCC307_0797 or ccup:BKK81_23820 or azo:azo0361 or abs:AZOBR_p1130155 or hsi:BOX17_13615

4. Trichloroethene:Glutathione S-(1,2-Dichlorovinyl)Transferase (rxn04903_c), EC 2.5.1.18
   TCE + GSH <-> DCVG + H+ + Cl-  (cytosol)
   Genes: thi:THI_2919 or rbd:ALSL_1589 or app:CAP2UW1_3233 or bbt:BBta_6889 or syr:SynRCC307_0797 or ccup:BKK81_23820 or azo:azo0361 or abs:AZOBR_p1130155 or hsi:BOX17_13615

5. 2-(S-Glutathionyl)Acetyl-Chloride:Glutathione 2-(S-Glutathionyl)Acetyltransferase (rxn07181_c), EC 2.5.1.18
   GSH + 2-(S-Glutathionyl)acetyl chloride <-> 2-(S-Glutathionyl)acetyl glutathione + H+ + Cl-  (cytosol)
   Genes: thi:THI_2919 or rbd:ALSL_1589 or app:CAP2UW1_3233 or bbt:BBta_6889 or syr:SynRCC307_0797 or ccup:BKK81_23820 or azo:azo0361 or abs:AZOBR_p1130155 or hsi:BOX17_13615

6. Chloroacetyl-Chloride:Glutathione S-Chloroacetyltransferase (rxn04896_c), EC 2.5.1.18
   Chloroacetyl chloride + GSH <-> S-(2-Chloroacetyl)glutathione + H+ + Cl-  (cytosol)
   Genes: thi:THI_2919 or rbd:ALSL_1589 or app:CAP2UW1_3233 or bbt:BBta_6889 or syr:SynRCC307_0797 or ccup:BKK81_23820 or azo:azo0361 or abs:AZOBR_p1130155 or hsi:BOX17_13615

7. 1-Nitro-5-Hydroxy-6-Glutathionyl-5,6-Dihydronaphthalene Glutathione-Lyase (Epoxide-Forming) (rxn04832_c), EC 2.5.1.18
   1-Nitronaphthalene-5,6-oxide + GSH <-> 1-Nitro-5-hydroxy-6-glutathionyl-5,6-dihydronaphthalene  (cytosol)
   Genes: thi:THI_2919 or rbd:ALSL_1589 or app:CAP2UW1_3233 or bbt:BBta_6889 or syr:SynRCC307_0797 or ccup:BKK81_23820 or azo:azo0361 or abs:AZOBR_p1130155 or hsi:BOX17_13615

8. 1-Nitro-7-Hydroxy-8-Glutathionyl-7,8-Dihydronaphthalene Glutathione-Lyase (Epoxide-Forming) (rxn04830_c), EC 2.5.1.18
   1-Nitronaphthalene-7,8-oxide + GSH <-> 1-Nitro-7-hydroxy-8-glutathionyl-7,8-dihydronaphthalene  (cytosol)
   Genes: thi:THI_2919 or rbd:ALSL_1589 or app:CAP2UW1_3233 or bbt:BBta_6889 or syr:SynRCC307_0797 or ccup:BKK81_23820 or azo:azo0361 or abs:AZOBR_p1130155 or hsi:BOX17_13615

9. 2,3-Dihydro-2-S-Glutathionyl-3-Hydroxy Bromobenzene Glutathione-Lyase (Epoxide-Forming) (rxn04873_c), EC 2.5.1.18
   Bromobenzene-2,3-oxide + GSH <-> 2,3-Dihydro-2-S-glutathionyl-3-hydroxy bromobenzene  (cytosol)
   Genes: thi:THI_2919 or rbd:ALSL_1589 or app:CAP2UW1_3233 or bbt:BBta_6889 or syr:SynRCC307_0797 or ccup:BKK81_23820 or azo:azo0361 or abs:AZOBR_p1130155 or hsi:BOX17_13615

10. (1S)-Hydroxy-(2S)-Glutathionyl-1,2-Dihydronaphthalene Glutathione-Lyase (Epoxide-Forming) (rxn04811_c), EC 2.5.1.18
   (1S,2R)-Naphthalene epoxide + GSH <-> (1S)-Hydroxy-(2S)-glutathionyl-1,2-dihydronaphthalene  (cytosol)
   Genes: thi:THI_2919 or rbd:ALSL_1589 or app:CAP2UW1_3233 or bbt:BBta_6889 or syr:SynRCC307_0797 or ccup:BKK81_23820 or azo:azo0361 or abs:AZOBR_p1130155 or hsi:BOX17_13615

11. S-(2,2-Dichloro-1-Hydroxy)Ethyl-Glutathione 2,2-Dichloroacetaldehyde-Lyase (Glutathione-Forming) (rxn04894_c), EC 2.5.1.18
   2,2-Dichloroacetaldehyde + GSH <-> S-(2,2-Dichloro-1-hydroxy)ethyl glutathione  (cytosol)
   Genes: thi:THI_2919 or rbd:ALSL_1589 or app:CAP2UW1_3233 or bbt:BBta_6889 or syr:SynRCC307_0797 or ccup:BKK81_23820 or azo:azo0361 or abs:AZOBR_p1130155 or hsi:BOX17_13615

12. 4,5-Dihydro-4-Hydroxy-5-S-Glutathionyl-Benzo[A]Pyrene Glutathione-Lyase (Epoxide-Forming) (rxn04886_c), EC 2.5.1.18
   Benzo[a]pyrene-4,5-oxide + GSH <-> 4,5-Dihydro-4-hydroxy-5-S-glutathionyl-benzo[a]pyrene  (cytosol)
   Genes: thi:THI_2919 or rbd:ALSL_1589 or app:CAP2UW1_3233 or bbt:BBta_6889 or syr:SynRCC307_0797 or ccup:BKK81_23820 or azo:azo0361 or abs:AZOBR_p1130155 or hsi:BOX17_13615

13. 2-Bromoacetaldehyde:Glutathione S-(Formylmethyl)Transferase (rxn31883_c), EC 2.5.1.18
   2-Bromoacetaldehyde + GSH <-> HBr + S-(Formylmethyl)glutathione + H+  (cytosol)
   Genes: thi:THI_2919 or rbd:ALSL_1589 or app:CAP2UW1_3233 or bbt:BBta_6889 or syr:SynRCC307_0797 or ccup:BKK81_23820 or azo:azo0361 or abs:AZOBR_p1130155 or hsi:BOX17_13615

14. 1,2-Dibromoethane:Glutathione Ethylenetransferase (rxn32152_c), EC 2.5.1.18
   1,2-Dibromoethane + GSH <-> Glutathione episulfonium ion + H+ + 2 HBr  (cytosol)
   Genes: thi:THI_2919 or rbd:ALSL_1589 or app:CAP2UW1_3233 or bbt:BBta_6889 or syr:SynRCC307_0797 or ccup:BKK81_23820 or azo:azo0361 or abs:AZOBR_p1130155 or hsi:BOX17_13615

15. (1R)-Glutathionyl-(2R)-Hydroxy-1,2-Dihydronaphthalene Glutathione-Lyase (Epoxide-Forming) (rxn04810_c), EC 2.5.1.18
   GSH + (1S,2R)-Naphthalene epoxide <-> (1R)-Glutathionyl-(2R)-hydroxy-1,2-dihydronaphthalene  (cytosol)
   Genes: thi:THI_2919 or rbd:ALSL_1589 or app:CAP2UW1_3233 or bbt:BBta_6889 or syr:SynRCC307_0797 or ccup:BKK81_23820 or azo:azo0361 or abs:AZOBR_p1130155 or hsi:BOX17_13615

16. 3,4-Dihydro-3-Hydroxy-4-S-Glutathionyl Bromobenzene Glutathione-Lyase (Epoxide-Forming) (rxn04872_c), EC 2.5.1.18
   Bromobenzene-3,4-oxide + GSH <-> 3,4-Dihydro-3-hydroxy-4-S-glutathionyl bromobenzene  (cytosol)
   Genes: thi:THI_2919 or rbd:ALSL_1589 or app:CAP2UW1_3233 or bbt:BBta_6889 or syr:SynRCC307_0797 or ccup:BKK81_23820 or azo:azo0361 or abs:AZOBR_p1130155 or hsi:BOX17_13615

17. 1-Nitro-5-Glutathionyl-6-Hydroxy-5,6-Dihydronaphthalene Glutathione-Lyase (Epoxide-Forming) (rxn04833_c), EC 2.5.1.18
   GSH + 1-Nitronaphthalene-5,6-oxide <-> 1-Nitro-5-glutathionyl-6-hydroxy-5,6-dihydronaphthalene  (cytosol)
   Genes: thi:THI_2919 or rbd:ALSL_1589 or app:CAP2UW1_3233 or bbt:BBta_6889 or syr:SynRCC307_0797 or ccup:BKK81_23820 or azo:azo0361 or abs:AZOBR_p1130155 or hsi:BOX17_13615

18. (1R)-Hydroxy-(2R)-Glutathionyl-1,2-Dihydronaphthalene Glutathione-Lyase (Epoxide-Forming) (rxn04809_c), EC 2.5.1.18
   (1R,2S)-Naphthalene epoxide + GSH <-> (1R)-Hydroxy-(2R)-glutathionyl-1,2-dihydronaphthalene  (cytosol)
   Genes: thi:THI_2919 or rbd:ALSL_1589 or app:CAP2UW1_3233 or bbt:BBta_6889 or syr:SynRCC307_0797 or ccup:BKK81_23820 or azo:azo0361 or abs:AZOBR_p1130155 or hsi:BOX17_13615

19. 1-Nitro-7-Glutathionyl-8-Hydroxy-7,8-Dihydronaphthalene Glutathione-Lyase (Epoxide-Forming) (rxn04831_c), EC 2.5.1.18
   GSH + 1-Nitronaphthalene-7,8-oxide <-> 1-Nitro-7-glutathionyl-8-hydroxy-7,8-dihydronaphthalene  (cytosol)
   Genes: thi:THI_2919 or rbd:ALSL_1589 or app:CAP2UW1_3233 or bbt:BBta_6889 or syr:SynRCC307_0797 or ccup:BKK81_23820 or azo:azo0361 or abs:AZOBR_p1130155 or hsi:BOX17_13615

20. bromobenzene-3,4-oxide hydrolase (rxn04874_c), EC 3.3.2.9
   H2O + Bromobenzene-3,4-oxide <-> Bromobenzene-3,4-dihydrodiol  (cytosol)
   Genes: fra:Francci3_2199 or fal:FRAAL3740 or fal:FRAAL1691

21. (1R,2S)-naphthalene 1,2-oxide hydrolase (rxn15644_c), EC 3.3.2.9
   H2O + (1R,2S)-Naphthalene epoxide <-> trans-1,2-Dihydronaphthalene-1,2-diol  (cytosol)
   Genes: fra:Francci3_2199 or fal:FRAAL3740 or fal:FRAAL1691

22. epoxide hydrolase (rxn16247_c), EC 3.3.2.9
   H2O + 2,3-Epoxyaflatoxin B1 <-> Aflatoxin B1 diol  (cytosol)
   Genes: fra:Francci3_2199 or fal:FRAAL3740 or fal:FRAAL1691

23. microsomal epoxide hydrolase (rxn16254_c), EC 3.3.2.9
   1a,11b-Dihydro-4,9-dimethylbenz[a]anthra[3,4-b]oxirene + H2O <-> trans-3,4-Dihydro-3,4-dihydroxy-7,12-dimethylbenz[a]anthracene  (cytosol)
   Genes: fra:Francci3_2199 or fal:FRAAL3740 or fal:FRAAL1691

24. (1S,2R)-naphthalene 1,2-oxide hydrolase (rxn32737_c), EC 3.3.2.9
   H2O + (1S,2R)-Naphthalene epoxide <-> 1,2-Dihydronaphthalene-1,2-diol  (cytosol)
   Genes: fra:Francci3_2199 or fal:FRAAL3740 or fal:FRAAL1691

25. benzo[a]pyrene-7,8-oxide hydrolase (rxn15651_c), EC 3.3.2.9
   Benzo[a]pyrene-7,8-oxide + H2O <-> Benzo[a]pyrene-cis-7,8-dihydrodiol  (cytosol)
   Genes: fra:Francci3_2199 or fal:FRAAL3740 or fal:FRAAL1691

26. 7,8-dihydro-7-hydroxy-8-S-glutathionyl-benzo[a]pyrene hydrolase (rxn15652_c), EC 2.5.1.18
   Benzo[a]pyrene-cis-7,8-dihydrodiol + GSH <-> 7,8-Dihydro-7-hydroxy-8-S-glutathionyl-benzo[a]pyrene + H2O  (cytosol)
   Genes: thi:THI_2919 or rbd:ALSL_1589 or app:CAP2UW1_3233 or bbt:BBta_6889 or syr:SynRCC307_0797 or ccup:BKK81_23820 or azo:azo0361 or abs:AZOBR_p1130155 or hsi:BOX17_13615

27. 1-nitronaphthalene-5,6-oxide hydrolase (rxn04834_c), EC 3.3.2.9
   H2O + 1-Nitronaphthalene-5,6-oxide <-> 1,2-Dihydro-5-nitro-1,2-naphthalenediol  (cytosol)
   Genes: fra:Francci3_2199 or fal:FRAAL3740 or fal:FRAAL1691

28. microsomal epoxide hydrolase (rxn16280_c), EC 3.3.2.9
   7,12-Dimethylbenz[a]anthracene 5,6-oxide + H2O <-> trans-5,6-Dihydro-5,6-dihydroxy-7,12-dimethylbenz[a]anthracene  (cytosol)
   Genes: fra:Francci3_2199 or fal:FRAAL3740 or fal:FRAAL1691

29. bromobenzene-2,3-oxide hydrolase (rxn04875_c), EC 3.3.2.9
   H2O + Bromobenzene-2,3-oxide <-> Bromobenzene-2,3-dihydrodiol  (cytosol)
   Genes: fra:Francci3_2199 or fal:FRAAL3740 or fal:FRAAL1691

30. carbonyl reductase (rxn16257_c), EC 1.1.1.146, 1.1.1.184, 1.3.1.20
   NNK (carcinogen) + NADPH + H+ <-> 4-(Methylnitrosamino)-1-(3-pyridyl)-1-butanol + NADP  (cytosol)
   Genes: hoh:Hoch_4302 or mbd:MEBOL_004511 or ccro:CMC5_043940 or scu:SCE1572_20305 or scu:SCE1572_17400

Genes: ret:RHE_CH00460, efq:DR75_2149, nzo:SAMEA4504057_0298, hya:HY04AAS1_1631, btk:BT9727_3273, bxe:Bxe_C1266, nfa:NFA_35620, lpl:lp_0082, nsr:NS506_01729, nsr:NS506_05404, lbi:LEPBI_I3293, bll:BLJ_0603, gym:GYMC10_3212, nfa:NFA_38820, rer:RER_26460, thi:THI_2919, rbd:ALSL_1589, app:CAP2UW1_3233, bbt:BBta_6889, syr:SynRCC307_0797, ccup:BKK81_23820, azo:azo0361, abs:AZOBR_p1130155, hsi:BOX17_13615, fra:Francci3_2199, fal:FRAAL3740, fal:FRAAL1691, hoh:Hoch_4302, mbd:MEBOL_004511, ccro:CMC5_043940, scu:SCE1572_20305, scu:SCE1572_17400